Molybdopterin biosynthesis in Ancylobacter pratisalsi DSM 102029

Genome GCF_010669125.1 (Alphaproteobacteria); 12 of 12 orthologous groups present.

- ModA, ABC-type molybdate transport system, periplasmic component (COG0725): G3A50_RS04260 (WP_163074100.1, 263 aa)
- ModB, ABC-type molybdate transport system, permease component (COG4149): G3A50_RS04255 (WP_163074099.1, 229 aa)
- ModC, ABC-type molybdate transport system, ATPase component (COG4148): G3A50_RS04250 (WP_163074098.1, 367 aa)
- MoaA, GTP 3',8-cyclase MoaA (COG2896; EC 4.1.99.22): G3A50_RS03420 (WP_163073952.1, 348 aa)
- MoaC, Molybdenum cofactor biosynthesis enzyme MoaC (COG0315; EC 4.6.1.17): G3A50_RS19750 (WP_163076829.1, 163 aa)
- MoaE, Molybdopterin synthase catalytic subunit MoaE (COG0314; EC 2.8.1.12): G3A50_RS02840 (WP_163073846.1, 152 aa)
- MoaD, Molybdopterin synthase sulfur carrier subunit MoaD (COG1977; EC 2.8.1.12): G3A50_RS02835 (WP_163073845.1, 83 aa)
- MobA, Molybdopterin-guanine dinucleotide biosynthesis protein A (COG0746; EC 2.7.7.77): G3A50_RS20615 (WP_163076983.1, 208 aa)
- MobB, Molybdopterin-guanine dinucleotide biosynthesis adapter protein (COG1763): G3A50_RS20620 (WP_163076984.1, 185 aa)
- ThiF, Molybdopterin biosynthesis adenylyltransferase (COG0476; EC 2.7.7.80): G3A50_RS03865 (WP_163074028.1, 612 aa), G3A50_RS08085 (WP_163074760.1, 280 aa)
- MoeA, Molybdopterin Mo-transferase (COG0303; EC 2.10.1.1): G3A50_RS18805 (WP_163076669.1, 554 aa), G3A50_RS19745 (WP_163076828.1, 418 aa)
- MoaB, Molybdopterin adenylyltransferase MoaB/MogA (COG0521; EC 2.7.7.75): G3A50_RS12125 (WP_163075516.1, 186 aa)
